Gluconeogenesis in Knoellia sinensis KCTC 19936

Class: Carbohydrate biosynthesis. Proteins placed by automatic annotation (unreviewed entries).

Member: phosphoenolpyruvate carboxykinase (GTP) (EC 4.1.1.32). Genes: pckG (N802_10485, A0A0A0IX72)
  oxaloacetate + GTP = phosphoenolpyruvate + GDP + CO2 [RHEA:10388]
Member: fructose-bisphosphatase (EC 3.1.3.11). Genes: glpX (N802_07750, A0A0A0JDI7)
  beta-D-fructose 1,6-bisphosphate + H2O = beta-D-fructose 6-phosphate + phosphate [RHEA:11064]
Member: pyruvate, water dikinase (EC 2.7.9.2). Genes: N802_03735 (A0A0A0J2X2)
  pyruvate + ATP + H2O = phosphoenolpyruvate + AMP + phosphate + 2 H(+) [RHEA:11364]
Member: triose-phosphate isomerase (EC 5.3.1.1). Genes: tpiA (N802_17350, A0A0A0J731)
  D-glyceraldehyde 3-phosphate = dihydroxyacetone phosphate [RHEA:18585]
